Organism: Secale cereale
Source: MapMan bin assignment (PLAZA 5.0)

Subunit alpha (3):
GWHGASIY009775, GWHGASIY009915, GWHGASIY032418

Subunit beta (1):
GWHGASIY023953

MapMan bin: Redox homeostasis > thiol-based redox regulation > thioredoxin reductase activities > ferredoxin-dependent thioredoxin reductase (FTR) complex
Identifier: 10.4.1.2
Parent bin: Redox homeostasis > thiol-based redox regulation > thioredoxin reductase activities
Child terms with annotated genes: Redox homeostasis > thiol-based redox regulation > thioredoxin reductase activities > ferredoxin-dependent thioredoxin reductase (FTR) complex > subunit alpha (3); Redox homeostasis > thiol-based redox regulation > thioredoxin reductase activities > ferredoxin-dependent thioredoxin reductase (FTR) complex > subunit beta (1)
